Prephenate biosynthesis in Povalibacter uvarum

Class: Metabolic intermediate biosynthesis. Proteins placed by automatic annotation (unreviewed entries).

Sub-pathway: prephenate from chorismate
Step 1 of 1: chorismate mutase (EC 5.4.99.5); prephenate dehydratase (EC 4.2.1.51). Genes: HNQ60_000783 (A0A841HGB1)
  chorismate = prephenate [RHEA:13897]
  prephenate + H(+) = 3-phenylpyruvate + CO2 + H2O [RHEA:21648]

Not placed at a step:
Other members. Genes: HNQ60_003461 (A0A841HPL0)
